# Carbohydrate metabolism > starch metabolism > degradation > dephosphorylation > phosphoglucan phosphatase (LSF2)

Organism: Ananas comosus
Source: MapMan bin assignment (PLAZA 5.0)

Genes assigned to this bin (1):
- LOC109727933 (phosphoglucan phosphatase LSF2, chloroplastic)

Identifier: 3.2.3.2.2
Parent bin: Carbohydrate metabolism > starch metabolism > degradation > dephosphorylation
